Hydrogen sulfide biosynthesis in Bradyrhizobium oligotrophicum S58

Class: Sulfur metabolism. Proteins placed by automatic annotation (unreviewed entries).

Sub-pathway: sulfite from sulfate
Step 1 of 3: sulfate adenylyltransferase (EC 2.7.7.4). Genes: cysD (S58_03500, M4Z1B0)
  sulfate + ATP + H(+) = adenosine 5'-phosphosulfate + diphosphate [RHEA:18133]
Step 1 of 3: sulfate adenylyltransferase (EC 2.7.7.4); adenylyl-sulfate kinase (EC 2.7.1.25). Genes: cysN (S58_03490, M4ZJ98), cysC (S58_11700, M4ZLT2)
  sulfate + ATP + H(+) = adenosine 5'-phosphosulfate + diphosphate [RHEA:18133]
  adenosine 5'-phosphosulfate + ATP = 3'-phosphoadenylyl sulfate + ADP + H(+) [RHEA:24152]
